Anther and pollen development

Organism: Quercus lobata
Source: Plant Reactome R-QLO-8986768; GO: anther development (GO:0048653)

Inferred computationally, by protein orthology, from the curated rice pathway; names of forms and residue numbers follow that pathway's proteins.

Part of: Reproductive structure development

Steps (the source gives no order):

Reaction 1: Localization of CP1
Outputs: Homologues of CP1
Location: extracellular region
Where:
  Homologues of CP1 = any of LOC115969333, LOC115974141

Reaction 2: Localization of DPW
Outputs: MS2
Location: plastid

Members (3): LOC115969333, LOC115974141, MS2